One subsystem of EMBL GEMs Nakamurella panacisegetis P4 7 KCTC 19426 CECT 7604, a genome-scale metabolic model of Nakamurella panacisegetis P4 7 KCTC 19426 CECT 7604: 90 reactions and 21 genes.
The model file names no subsystems; reactions are grouped by the subsystem or pathway that their identifiers have in BiGG, VMH, KEGG or MetaCyc, so a group may be only a fragment of its pathway.

- 2-Acyl-sn-glycero-3-phosphoethanolamine (n-C12:0) + ATP + Dodecanoate (n-C12:0) -> AMP + Phosphatidylethanolamine (didodecanoyl, n-C12:0) + Diphosphate in the cytosol. 2-acyl-glycerophospho-ethanolamine acyltransferase (n-C12:0), encoded by WP_090482757.1.
- 2-Acyl-sn-glycero-3-phosphoethanolamine (n-C14:0) + ATP + Tetradecanoate (n-C14:0) -> AMP + Phosphatidylethanolamine (ditetradecanoyl, n-C14:0) + Diphosphate in the cytosol. 2-acyl-glycerophospho-ethanolamine acyltransferase (n-C14:0), encoded by WP_090482757.1.
- 2-Acyl-sn-glycero-3-phosphoethanolamine (n-C16:1) + ATP + Hexadecenoate (n-C16:1) -> AMP + Phosphatidylethanolamine (dihexadec-9enoyl, n-C16:1) + Diphosphate in the cytosol. 2-acyl-glycerophospho-ethanolamine acyltransferase (n-C16:1), encoded by WP_090482757.1.
- 2-Acyl-sn-glycero-3-phosphoethanolamine (n-C18:1) + ATP + Octadecenoate (n-C18:1) -> AMP + Phosphatidylethanolamine (dioctadec-11-enoyl, n-C18:1) + Diphosphate in the cytosol. 2-acyl-glycerophospho-ethanolamine acyltransferase (n-C18:1), encoded by WP_090482757.1.
- H+ + Phosphate + Cis-tetradec-7-enoyl-[acyl-carrier protein] (n-C14:1) -> Acyl carrier protein + Tetradecanoyl-phosphate (n-C14:1) in the cytosol. Acyl-(acyl carrier protein):phosphate acyltransferase (C14:1), no gene assigned.
- Glycerol 3-phosphate + Tetradecanoyl-phosphate (n-C14:1) -> 1-tetradec-7-enoyl-sn-glycerol 3-phosphate + H+ + Phosphate in the cytosol. Acyl-phosphate:glycerol-3-phosphate acyltransferase (C14:1), no gene assigned.
- 1-tetradec-7-enoyl-sn-glycerol 3-phosphate + Cis-tetradec-7-enoyl-[acyl-carrier protein] (n-C14:1) -> Acyl carrier protein + 1,2-ditetradec-7-enoyl-sn-glycerol 3-phosphate in the cytosol. 1-tetradec-7-enoyl-sn-glycerol 3-phosphate O-acyltransferase (n-C14:1) (EC 2.3.1.51), encoded by WP_090474248.1.
- CTP + H+ + 1,2-ditetradec-7-enoyl-sn-glycerol 3-phosphate -> CDP-1,2-ditetradec-7-enoylglycerol + Diphosphate in the cytosol. CDP-diacylglycerol synthetase (n-C14:1) (EC 2.7.7.41), no gene assigned.
- CDP-1,2-ditetradec-7-enoylglycerol + Glycerol 3-phosphate -> CMP + H+ + Phosphatidylglycerophosphate (ditetradec-7-enoyl, n-C14:1) in the cytosol. Phosphatidylglycerol synthase (n-C14:1), no gene assigned.
- H2O + Phosphatidylglycerophosphate (ditetradec-7-enoyl, n-C14:1) -> Phosphatidylglycerol (ditetradec-7-enoyl, n-C14:1) + Phosphate in the cytosol. Phosphatidylglycerol phosphate phosphatase (n-C14:1), no gene assigned.
- H2O + Tetradecanoyl-phosphate (n-C14:1) -> 2 H+ + Phosphate + Tetradecenoate (n-C14:1) in the cytosol. Acylphosphatase (C14:1), encoded by WP_090480554.1.
- 2-Acyl-sn-glycero-3-phosphoethanolamine (n-C14:1) + ATP + Tetradecenoate (n-C14:1) -> AMP + Phosphatidylethanolamine (ditetradec-7-enoyl, n-C14:1) + Diphosphate in the cytosol. 2-acyl-glycerophospho-ethanolamine acyltransferase (n-C14:1), encoded by WP_090482757.1.
- Acetol + H+ + NADH -> (R)-Propane-1,2-diol + NAD+ in the cytosol. Aldose reductase (acetol), no gene assigned.
- 2-Acyl-sn-glycero-3-phosphoethanolamine (n-C16:0) + H2O -> Sn-Glycero-3-phosphoethanolamine + H+ + Hexadecanoate (n-C16:0) in the cytosol. Lysophospholipase L2 (2-acylglycerophosphoethanolamine, n-C16:0) (EC 3.1.1.5), encoded by WP_090480006.1.
- Sn-Glycero-3-phosphoethanolamine + H2O -> Ethanolamine + Glycerol 3-phosphate + H+ in the cytosol. Glycerophosphodiester phosphodiesterase (Glycerophosphoethanolamine) (EC 3.1.4.46), encoded by WP_090477277.1 or WP_090478817.1.
- Dodecanoyl-ACP (n-C12:0ACP) + Glycerol 3-phosphate -> 1-dodecanoyl-sn-glycerol 3-phosphate + Acyl carrier protein in the cytosol. Glycerol-3-phosphate acyltransferase (C12:0) (EC 2.3.1.15), no gene assigned.
- 1-dodecanoyl-sn-glycerol 3-phosphate + Dodecanoyl-ACP (n-C12:0ACP) -> Acyl carrier protein + 1,2-didodecanoyl-sn-glycerol 3-phosphate in the cytosol. 1-tetradecanoyl-sn-glycerol 3-phosphate O-acyltransferase (n-C12:0) (EC 2.3.1.51), encoded by WP_090474248.1.
- CTP + H+ + 1,2-didodecanoyl-sn-glycerol 3-phosphate -> CDP-1,2-didodecanoylglycerol + Diphosphate in the cytosol. CDP-diacylglycerol synthetase (n-C12:0) (EC 2.7.7.41), encoded by WP_090479868.1.
- CDP-1,2-didodecanoylglycerol + Glycerol 3-phosphate -> CMP + H+ + Phosphatidylglycerophosphate (didodecanoyl, n-C12:0) in the cytosol. Phosphatidylglycerol synthase (n-C12:0) (EC 2.7.8.5), no gene assigned.
- H2O + Phosphatidylglycerophosphate (didodecanoyl, n-C12:0) -> Phosphatidylglycerol (didodecanoyl, n-C12:0) + Phosphate in the cytosol. Phosphatidylglycerol phosphate phosphatase (n-C14:0) (EC 3.1.3.27), no gene assigned.
- Glycerol 3-phosphate + Myristoyl-ACP (n-C14:0ACP) -> 1-tetradecanoyl-sn-glycerol 3-phosphate + Acyl carrier protein in the cytosol. Glycerol-3-phosphate acyltransferase (C14:0) (EC 2.3.1.15), no gene assigned.
- 1-tetradecanoyl-sn-glycerol 3-phosphate + Myristoyl-ACP (n-C14:0ACP) -> Acyl carrier protein + 1,2-ditetradecanoyl-sn-glycerol 3-phosphate in the cytosol. 1-tetradecanoyl-sn-glycerol 3-phosphate O-acyltransferase (n-C14:0) (EC 2.3.1.51), encoded by WP_090474248.1.
- CTP + H+ + 1,2-ditetradecanoyl-sn-glycerol 3-phosphate -> CDP-1,2-ditetradecanoylglycerol + Diphosphate in the cytosol. CDP-diacylglycerol synthetase (n-C14:0) (EC 2.7.7.41), encoded by WP_090479868.1.
- CDP-1,2-ditetradecanoylglycerol + Glycerol 3-phosphate -> CMP + H+ + Phosphatidylglycerophosphate (ditetradecanoyl, n-C14:0) in the cytosol. Phosphatidylglycerol synthase (n-C14:0), no gene assigned.
- H2O + Phosphatidylglycerophosphate (ditetradecanoyl, n-C14:0) -> Phosphatidylglycerol (ditetradecanoyl, n-C14:0) + Phosphate in the cytosol. Phosphatidylglycerol phosphate phosphatase (n-C14:0), no gene assigned.
- Glycerol 3-phosphate + Palmitoyl-ACP (n-C16:0ACP) -> 1-hexadecanoyl-sn-glycerol 3-phosphate + Acyl carrier protein in the cytosol. Glycerol-3-phosphate acyltransferase (C16:0) (EC 2.3.1.15), no gene assigned.
- 1-hexadecanoyl-sn-glycerol 3-phosphate + Palmitoyl-ACP (n-C16:0ACP) -> Acyl carrier protein + 1,2-dihexadecanoyl-sn-glycerol 3-phosphate in the cytosol. 1-hexadecanoyl-sn-glycerol 3-phosphate O-acyltransferase (n-C16:0) (EC 2.3.1.51), encoded by WP_090474248.1 or WP_090476911.1 or WP_090482446.1.
- CTP + H+ + 1,2-dihexadecanoyl-sn-glycerol 3-phosphate -> CDP-1,2-dihexadecanoylglycerol + Diphosphate in the cytosol. CDP-diacylglycerol synthetase (n-C16:0) (EC 2.7.7.41), encoded by WP_090478545.1 or WP_090479868.1.
- CDP-1,2-dihexadecanoylglycerol + Myo-Inositol -> CMP + H+ + Phosphatidyl 1D myo inositol in the cytosol. CDPPT160, encoded by WP_090477544.1.
- CDP-1,2-dihexadecanoylglycerol + Glycerol 3-phosphate -> CMP + H+ + Phosphatidylglycerophosphate (dihexadecanoyl, n-C16:0) in the cytosol. Phosphatidylglycerol synthase (n-C16:0) (EC 2.7.8.5), encoded by WP_090479029.1 or WP_090482268.1.
- CDP-1,2-dihexadecanoylglycerol + L-Serine -> CMP + H+ + Phosphatidylserine (dihexadecanoyl, n-C16:0) in the cytosol. Phosphatidylserine syntase (n-C16:0) (EC 2.7.8.8), encoded by WP_090474723.1.
- H+ + Phosphatidylserine (dihexadecanoyl, n-C16:0) -> CO2 + Phosphatidylethanolamine (dihexadecanoyl, n-C16:0) in the cytosol. Phosphatidylserine decarboxylase (n-C16:0) (EC 4.1.1.65), encoded by WP_090474722.1.
- H2O + 1,2-dihexadecanoyl-sn-glycerol 3-phosphate -> 1,2-Diacyl-sn-glycerol (dihexadecanoyl, n-C16:0) + Phosphate in the cytosol. Phosphatidate phosphatase (n-C16:0) (EC 3.1.3.4), encoded by WP_090479152.1.
- 1,2-Diacyl-sn-glycerol (dihexadecanoyl, n-C16:0) + ATP -> ADP + H+ + 1,2-dihexadecanoyl-sn-glycerol 3-phosphate in the cytosol. Diacylglycerol kinase (n-C16:0) (EC 2.7.1.107), encoded by WP_090477410.1.
- Glycerol 3-phosphate + Cis-hexadec-9-enoyl-[acyl-carrier protein] (n-C16:1) -> 1-hexadec-9-enoyl-sn-glycerol 3-phosphate + Acyl carrier protein in the cytosol. Glycerol-3-phosphate acyltransferase (C16:1) (EC 2.3.1.15), no gene assigned.
- 1-hexadec-9-enoyl-sn-glycerol 3-phosphate + Cis-hexadec-9-enoyl-[acyl-carrier protein] (n-C16:1) -> Acyl carrier protein + 1,2-dihexadec-9-enoyl-sn-glycerol 3-phosphate in the cytosol. 1-hexadec-7-enoyl-sn-glycerol 3-phosphate O-acyltransferase (n-C16:1) (EC 2.3.1.51), encoded by WP_090474248.1 or WP_090476911.1.
- CTP + H+ + 1,2-dihexadec-9-enoyl-sn-glycerol 3-phosphate -> CDP-1,2-dihexadec-9-enoylglycerol + Diphosphate in the cytosol. CDP-diacylglycerol synthetase (n-C16:1) (EC 2.7.7.41), encoded by WP_090479868.1.
- CDP-1,2-dihexadec-9-enoylglycerol + Glycerol 3-phosphate -> CMP + H+ + Phosphatidylglycerophosphate (dihexadec-9-enoyl, n-C16:1) in the cytosol. Phosphatidylglycerol synthase (n-C16:1) (EC 2.7.8.5), no gene assigned.
- H2O + Phosphatidylglycerophosphate (dihexadec-9-enoyl, n-C16:1) -> Phosphatidylglycerol (dihexadec-9-enoyl, n-C16:1) + Phosphate in the cytosol. Phosphatidylglycerol phosphate phosphatase (n-C16:1) (EC 3.1.3.27), no gene assigned.
- Glycerol 3-phosphate + Octadecanoyl-ACP (n-C18:0ACP) -> 1-octadecanoyl-sn-glycerol 3-phosphate + Acyl carrier protein in the cytosol. Glycerol-3-phosphate acyltransferase (C18:0) (EC 2.3.1.15), no gene assigned.
- 1-octadecanoyl-sn-glycerol 3-phosphate + Octadecanoyl-ACP (n-C18:0ACP) -> Acyl carrier protein + 1,2-dioctadecanoyl-sn-glycerol 3-phosphate in the cytosol. 1-octadecanoyl-sn-glycerol 3-phosphate O-acyltransferase (n-C18:0) (EC 2.3.1.51), encoded by WP_090474248.1 or WP_090476911.1.
- CTP + H+ + 1,2-dioctadecanoyl-sn-glycerol 3-phosphate -> CDP-1,2-dioctadecanoylglycerol + Diphosphate in the cytosol. CDP-diacylglycerol synthetase (n-C18:0) (EC 2.7.7.41), encoded by WP_090479868.1.
- CDP-1,2-dioctadecanoylglycerol + L-Serine -> CMP + H+ + Phosphatidylserine (dioctadecanoyl, n-C18:0) in the cytosol. Phosphatidylserine syntase (n-C18:0) (EC 2.7.8.8), encoded by WP_090474723.1.
- H+ + Phosphatidylserine (dioctadecanoyl, n-C18:0) -> CO2 + Phosphatidylethanolamine (dioctadecanoyl, n-C18:0) in the cytosol. Phosphatidylserine decarboxylase (n-C18:0) (EC 4.1.1.65), encoded by WP_090474722.1.
- H2O + 1,2-dioctadecanoyl-sn-glycerol 3-phosphate -> 1,2-Diacyl-sn-glycerol (dioctadecanoyl, n-C18:0) + Phosphate in the cytosol. Phosphatidate phosphatase (n-C18:0), no gene assigned.
- 1,2-Diacyl-sn-glycerol (dioctadecanoyl, n-C18:0) + ATP -> ADP + H+ + 1,2-dioctadecanoyl-sn-glycerol 3-phosphate in the cytosol. Diacylglycerol kinase (n-C18:0), encoded by WP_090477410.1.
- Glycerol 3-phosphate + Cis-octadec-11-enoyl-[acyl-carrier protein] (n-C18:1) -> 1-octadec-11-enoyl-sn-glycerol 3-phosphate + Acyl carrier protein in the cytosol. Glycerol-3-phosphate acyltransferase (C18:1) (EC 2.3.1.15), no gene assigned.
- 1-octadec-11-enoyl-sn-glycerol 3-phosphate + Cis-octadec-11-enoyl-[acyl-carrier protein] (n-C18:1) -> Acyl carrier protein + 1,2-dioctadec-11-enoyl-sn-glycerol 3-phosphate in the cytosol. 1-octadec-7-enoyl-sn-glycerol 3-phosphate O-acyltransferase (n-C18:1) (EC 2.3.1.51), encoded by WP_090474248.1 or WP_090476911.1.
- CTP + H+ + 1,2-dioctadec-11-enoyl-sn-glycerol 3-phosphate -> CDP-1,2-dioctadec-11-enoylglycerol + Diphosphate in the cytosol. CDP-diacylglycerol synthetase (n-C18:1) (EC 2.7.7.41), encoded by WP_090479868.1.
- CDP-1,2-dioctadec-11-enoylglycerol + Glycerol 3-phosphate -> CMP + H+ + Phosphatidylglycerophosphate (dioctadec-11-enoyl, n-C18:1) in the cytosol. Phosphatidylglycerol synthase (n-C18:1) (EC 2.7.8.5), no gene assigned.
- H2O + Phosphatidylglycerophosphate (dioctadec-11-enoyl, n-C18:1) -> Phosphatidylglycerol (dioctadec-11-enoyl, n-C18:1) + Phosphate in the cytosol. Phosphatidylglycerol phosphate phosphatase (n-C18:1) (EC 3.1.3.27), no gene assigned.
- H2O + 1,2-dioctadec-11-enoyl-sn-glycerol 3-phosphate -> 1,2-Diacyl-sn-glycerol (dioctadec-11-enoyl, n-C18:1) + Phosphate in the cytosol. Phosphatidate phosphatase (n-C18:1), no gene assigned.
- 1,2-Diacyl-sn-glycerol (dioctadec-11-enoyl, n-C18:1) + ATP -> ADP + H+ + 1,2-dioctadec-11-enoyl-sn-glycerol 3-phosphate in the cytosol. Diacylglycerol kinase (n-C18:1), encoded by WP_090477410.1.
- Glycerol 3-phosphate + NAD+ <-> Dihydroxyacetone phosphate + H+ + NADH in the cytosol. Glycerol-3-phosphate dehydrogenase (NAD) (EC 1.1.1.94), encoded by WP_090476674.1 or WP_090480997.1 or WP_090481781.1.
- 2-Acyl-sn-glycero-3-phosphoglycerol (n-C16:0) + ATP + Hexadecanoate (n-C16:0) -> AMP + Phosphatidylglycerol (dihexadecanoyl, n-C16:0) + Diphosphate in the cytosol. 2-acyl-glycerophospho-glycerol acyltransferase (n-C16:0), encoded by WP_090482757.1.
- 2-Acyl-sn-glycero-3-phosphoethanolamine (n-C18:0) + H2O -> Sn-Glycero-3-phosphoethanolamine + H+ + Octadecanoate (n-C18:0) in the cytosol. Lysophospholipase L2 (2-acylglycerophosphoethanolamine, n-C18:0) (EC 3.1.1.5), encoded by WP_090480006.1.
- 2-Acyl-sn-glycero-3-phosphoglycerol (n-C18:0) + ATP + Octadecanoate (n-C18:0) -> AMP + Phosphatidylglycerol (dioctadecanoyl, n-C18:0) + Diphosphate in the cytosol. 2-acyl-glycerophospho-glycerol acyltransferase (n-C18:0), encoded by WP_090482757.1.
- H2O + Phosphatidylglycerophosphate (dihexadecanoyl, n-C16:0) -> Phosphatidylglycerol (dihexadecanoyl, n-C16:0) + Phosphate in the periplasm. Phosphatidylglycerol phosphate phosphatase (periplasm, n-C16:0) (EC 3.1.3.27), no gene assigned.
- 2 Phosphatidylglycerol (dihexadecanoyl, n-C16:0) <-> Cardiolipin (tetrahexadecanoyl, n-C16:0) + Glycerol in the periplasm. Cardiolipin synthase (periplasmic, n-C16:0), encoded by WP_090477470.1.
- Cardiolipin (tetrahexadecanoyl, n-C16:0) + H2O -> H+ + 1,2-dihexadecanoyl-sn-glycerol 3-phosphate + Phosphatidylglycerol (dihexadecanoyl, n-C16:0) in the periplasm. Cardiolipin hydrolase (periplasm, n-C16:0), no gene assigned.
- H2O + 1,2-dihexadecanoyl-sn-glycerol 3-phosphate -> 1,2-Diacyl-sn-glycerol (dihexadecanoyl, n-C16:0) + Phosphate in the periplasm. Phosphatidate phosphatase (periplasmic, n-C16:0) (EC 3.1.3.4), no gene assigned.
- H2O + Phosphatidylglycerol (dihexadecanoyl, n-C16:0) -> 2-Acyl-sn-glycero-3-phosphoglycerol (n-C16:0) + H+ + Hexadecanoate (n-C16:0) in the periplasm. Phospholipase A1 (phosphatidylglycerol, n-C16:0) (periplasm), no gene assigned.
- 2 Phosphatidylglycerol (didodecanoyl, n-C12:0) <-> Cardiolipin (tetradodecanoyl, n-C12:0) + Glycerol in the periplasm. Cardiolipin synthase (periplasmic, n-C12:0), encoded by WP_090477470.1.
- Cardiolipin (tetradodecanoyl, n-C12:0) + H2O -> H+ + 1,2-didodecanoyl-sn-glycerol 3-phosphate + Phosphatidylglycerol (didodecanoyl, n-C12:0) in the periplasm. Cardiolipin hydrolase (periplasm, n-C12:0), no gene assigned.
- H2O + 1,2-didodecanoyl-sn-glycerol 3-phosphate -> 1-dodecanoyl-sn-glycerol 3-phosphate + Dodecanoate (n-C12:0) + H+ in the periplasm. Phospholipase A2 (phosphatidate, n-C12:0) (periplasm) (EC 3.1.1.4), no gene assigned.
- 1-dodecanoyl-sn-glycerol 3-phosphate + H2O -> Dodecanoate (n-C12:0) + Glycerol 3-phosphate + H+ in the periplasm. Lysophospholipase L1 (2-acylglycerophosphotidate, n-C12:0) (periplasm) (EC 3.1.1.5), no gene assigned.
- 2 Phosphatidylglycerol (ditetradecanoyl, n-C14:0) <-> Cardiolipin (tetratetradecanoyl, n-C14:0) + Glycerol in the periplasm. Cardiolipin synthase (periplasmic, n-C14:0), encoded by WP_090477470.1.
- Cardiolipin (tetratetradecanoyl, n-C14:0) + H2O -> H+ + 1,2-ditetradecanoyl-sn-glycerol 3-phosphate + Phosphatidylglycerol (ditetradecanoyl, n-C14:0) in the periplasm. Cardiolipin hydrolase (periplasm, n-C14:0), no gene assigned.
- H2O + 1,2-ditetradecanoyl-sn-glycerol 3-phosphate -> 1-tetradecanoyl-sn-glycerol 3-phosphate + H+ + Tetradecanoate (n-C14:0) in the periplasm. Phospholipase A2 (phosphatidate, n-C14:0) (periplasm) (EC 3.1.1.4), no gene assigned.
- 1-tetradecanoyl-sn-glycerol 3-phosphate + H2O -> Glycerol 3-phosphate + H+ + Tetradecanoate (n-C14:0) in the periplasm. Lysophospholipase L1 (2-acylglycerophosphotidate, n-C14:0) (periplasm) (EC 3.1.1.5), no gene assigned.
- 2 Phosphatidylglycerol (ditetradec-7-enoyl, n-C14:1) <-> Cardiolipin (tetratetradec-7-enoyl, n-C14:1) + Glycerol in the periplasm. Cardiolipin synthase (periplasmic, n-C14:1), encoded by WP_090477470.1.
- Cardiolipin (tetratetradec-7-enoyl, n-C14:1) + H2O -> H+ + 1,2-ditetradec-7-enoyl-sn-glycerol 3-phosphate + Phosphatidylglycerol (ditetradec-7-enoyl, n-C14:1) in the periplasm. Cardiolipin hydrolase (periplasm, n-C14:1), no gene assigned.
- H2O + 1,2-ditetradec-7-enoyl-sn-glycerol 3-phosphate -> 1-tetradec-7-enoyl-sn-glycerol 3-phosphate + H+ + Tetradecenoate (n-C14:1) in the periplasm. Phospholipase A2 (phosphatidate, n-C14:1) (periplasm) (EC 3.1.1.4), no gene assigned.
- 1-tetradec-7-enoyl-sn-glycerol 3-phosphate + H2O -> Glycerol 3-phosphate + H+ + Tetradecenoate (n-C14:1) in the periplasm. Lysophospholipase L1 (2-acylglycerophosphotidate, n-C14:1) (periplasm) (EC 3.1.1.5), no gene assigned.
- 2 Phosphatidylglycerol (dihexadec-9-enoyl, n-C16:1) <-> Cardiolipin (tetrahexadec-9-enoyl, n-C16:1) + Glycerol in the periplasm. Cardiolipin synthase (periplasmic, n-C16:1), encoded by WP_090477470.1.
- Cardiolipin (tetrahexadec-9-enoyl, n-C16:1) + H2O -> H+ + 1,2-dihexadec-9-enoyl-sn-glycerol 3-phosphate + Phosphatidylglycerol (dihexadec-9-enoyl, n-C16:1) in the periplasm. Cardiolipin hydrolase (periplasm, n-C16:1), no gene assigned.
- H2O + 1,2-dihexadec-9-enoyl-sn-glycerol 3-phosphate -> 1-hexadec-9-enoyl-sn-glycerol 3-phosphate + H+ + Hexadecenoate (n-C16:1) in the periplasm. Phospholipase A2 (phosphatidate, n-C16:1) (periplasm), no gene assigned.
- 1-hexadec-9-enoyl-sn-glycerol 3-phosphate + H2O -> Glycerol 3-phosphate + H+ + Hexadecenoate (n-C16:1) in the periplasm. Lysophospholipase L1 (2-acylglycerophosphotidate, n-C16:1) (periplasm), no gene assigned.
- 2 Phosphatidylglycerol (dioctadec-11-enoyl, n-C18:1) <-> Cardiolipin (tetraoctadec-11-enoyl, n-C18:1) + Glycerol in the periplasm. Cardiolipin synthase (periplasmic, n-C18:1), encoded by WP_090477470.1.
- Cardiolipin (tetraoctadec-11-enoyl, n-C18:1) + H2O -> H+ + 1,2-dioctadec-11-enoyl-sn-glycerol 3-phosphate + Phosphatidylglycerol (dioctadec-11-enoyl, n-C18:1) in the periplasm. Cardiolipin hydrolase (periplasm, n-C18:1), no gene assigned.
- H2O + 1,2-dioctadec-11-enoyl-sn-glycerol 3-phosphate -> 1-octadec-11-enoyl-sn-glycerol 3-phosphate + H+ + Octadecenoate (n-C18:1) in the periplasm. Phospholipase A2 (phosphatidate, n-C18:1) (periplasm), no gene assigned.
- 1-octadec-11-enoyl-sn-glycerol 3-phosphate + H2O -> Glycerol 3-phosphate + H+ + Octadecenoate (n-C18:1) in the periplasm. Lysophospholipase L1 (2-acylglycerophosphotidate, n-C18:1) (periplasm), no gene assigned.
- H2O + Phosphatidylethanolamine (didodecanoyl, n-C12:0) -> 2-Acyl-sn-glycero-3-phosphoethanolamine (n-C12:0) + Dodecanoate (n-C12:0) + H+ in the periplasm. Phospholipase A1 (phosphatidylethanolamine, n-C12:0) (periplasm), no gene assigned.
- H2O + Phosphatidylethanolamine (ditetradecanoyl, n-C14:0) -> 2-Acyl-sn-glycero-3-phosphoethanolamine (n-C14:0) + H+ + Tetradecanoate (n-C14:0) in the periplasm. Phospholipase A1 (phosphatidylethanolamine, n-C14:0) (periplasm), no gene assigned.
- H2O + Phosphatidylethanolamine (ditetradec-7-enoyl, n-C14:1) -> 2-Acyl-sn-glycero-3-phosphoethanolamine (n-C14:1) + H+ + Tetradecenoate (n-C14:1) in the periplasm. Phospholipase A1 (phosphatidylethanolamine, n-C14:1) (periplasm), no gene assigned.
- H2O + Phosphatidylethanolamine (dihexadecanoyl, n-C16:0) -> 2-Acyl-sn-glycero-3-phosphoethanolamine (n-C16:0) + H+ + Hexadecanoate (n-C16:0) in the periplasm. Phospholipase A1 (phosphatidylethanolamine, n-C16:0) (periplasm) (EC 3.1.1.32), no gene assigned.
- H2O + Phosphatidylethanolamine (dihexadec-9enoyl, n-C16:1) -> 2-Acyl-sn-glycero-3-phosphoethanolamine (n-C16:1) + H+ + Hexadecenoate (n-C16:1) in the periplasm. Phospholipase A1 (phosphatidylethanolamine, n-C16:1) (periplasm), no gene assigned.
- H2O + Phosphatidylethanolamine (dioctadecanoyl, n-C18:0) -> 2-Acyl-sn-glycero-3-phosphoethanolamine (n-C18:0) + H+ + Octadecanoate (n-C18:0) in the periplasm. Phospholipase A1 (phosphatidylethanolamine, n-C18:0) (periplasm) (EC 3.1.1.32), no gene assigned.
- H2O + Phosphatidylethanolamine (dioctadec-11-enoyl, n-C18:1) -> 2-Acyl-sn-glycero-3-phosphoethanolamine (n-C18:1) + H+ + Octadecenoate (n-C18:1) in the periplasm. Phospholipase A1 (phosphatidylethanolamine, n-C18:1) (periplasm), no gene assigned.
- H2O + Phosphatidylglycerol (dioctadecanoyl, n-C18:0) -> 2-Acyl-sn-glycero-3-phosphoglycerol (n-C18:0) + H+ + Octadecanoate (n-C18:0) in the periplasm. Phospholipase A1 (phosphatidylglycerol, n-C18:0) (periplasm), no gene assigned.

Genes: WP_090482757.1, WP_090474248.1, WP_090476911.1, WP_090482446.1, WP_090480554.1, WP_090477544.1, WP_090477470.1, WP_090477410.1, WP_090479868.1, WP_090478545.1, WP_090476674.1, WP_090480997.1, WP_090481781.1, WP_090477277.1, WP_090478817.1, WP_090480006.1, WP_090479152.1, WP_090479029.1, WP_090482268.1, WP_090474722.1, WP_090474723.1

Subsystem: Glycerophospholipid metabolism